Phytohormone action > signalling peptides > NCRP (non-cysteine-rich-peptide) category > CIF-peptide activity > CIF/TWS1-peptide receptor (GSO)
Beta vulgaris subsp. vulgaris, MapMan bin assignment (MapMan store resource 534)

Identifier: 11.10.1.4.3
Parent bin: Phytohormone action > signalling peptides > NCRP (non-cysteine-rich-peptide) category > CIF-peptide activity

Genes assigned to this bin (2):
- bv5_117470_npus
- bv9_202710_keyx
